Organism: Dyella japonica A8. Proteins placed by automatic annotation (unreviewed entries).

Sub-pathway: UDP-alpha-D-glucuronate from UDP-alpha-D-glucose
Step 1 of 1: UDP-glucose 6-dehydrogenase (EC 1.1.1.22). Genes: HY57_14455 (A0A075K3S3)
  UDP-alpha-D-glucose + 2 NAD(+) + H2O = UDP-alpha-D-glucuronate + 2 NADH + 3 H(+) [RHEA:23596]

Pathway: UDP-alpha-D-glucuronate biosynthesis (nucleotide-sugar biosynthesis) in Dyella japonica A8.
